A KEGG organism pathway
Organism: Equus przewalskii (Przewalski's horse) (Eukaryotes > Animals > Mammals > Perissodactyla)
The steps and any description are KEGG's general ones. This genome's genes are matched to them by orthology.

[Interactions and regulation (reference wiring, genes placed by orthology)]
- Cortisol activates NR3C2.
- NR3C2 induces expression of SCNN1A/SCNN1B/SCNN1G, SGK1, KRAS/139085032 [KRAS], FXYD4 and ATP1A3 group (ATP1A3, ATP1A1, ATP1A4, ATP1A2, ATP1B4, ATP1B3, ATP1B2, ATP1B1, FXYD2).
- SGK1 activates KCNJ1.
- SGK1 inhibits NEDD4L by phosphorylation.
- NEDD4L ubiquitinates SCNN1A/SCNN1B/SCNN1G.
- KRAS/139085032 [KRAS] indirectly activates PIK3R1 group (PIK3R1, PIK3R3, PIK3R2, PIK3CD, PIK3CB, PIK3CA, 103554655 [PIK3CA_B_D]).
- PIK3R1 group activates Phosphatidylinositol-3,4,5-trisphosphate.
- Phosphatidylinositol-3,4,5-trisphosphate activates PDPK1.
- PDPK1 activates SGK1 by phosphorylation.
- Aldosterone activates NR3C2.
- SFN binds NEDD4L.
- INS activates INSR.
- INSR activates IRS1.
- IRS1 activates PIK3R1 group.
- IGF1 activates INSR.

[Genes]
- HSD11B2 (103542727): hydroxysteroid 11-beta dehydrogenase 2 [K00071; EC 1.1.1.-]
- PIK3CD (103549076): phosphatidylinositol-4,5-bisphosphate 3-kinase catalytic subunit delta [K00922; EC 2.7.1.153]
- PIK3CB (103550588): phosphatidylinositol 4,5-bisphosphate 3-kinase catalytic subunit beta isoform [K00922; EC 2.7.1.153]
- PIK3CA (103552150): phosphatidylinositol-4,5-bisphosphate 3-kinase catalytic subunit alpha [K00922; EC 2.7.1.153]
- 103554655: phosphatidylinositol 4 [K00922; EC 2.7.1.153]
- FXYD2 (103548764): FXYD domain containing ion transport regulator 2 [K01538]
- ATP1A3 (103543741): sodium/potassium-transporting ATPase subunit alpha-3 [K01539; EC 7.2.2.13]
- ATP1A1 (103547749): ATPase Na+/K+ transporting subunit alpha 1 [K01539; EC 7.2.2.13]
- ATP1A4 (103551135): ATPase Na+/K+ transporting subunit alpha 4 [K01539; EC 7.2.2.13]
- ATP1A2 (103551139): ATPase Na+/K+ transporting subunit alpha 2 [K01539; EC 7.2.2.13]
- ATP1B4 (103540766): ATPase Na+/K+ transporting family member beta 4 [K01540]
- ATP1B3 (103557126): ATPase Na+/K+ transporting subunit beta 3 [K01540]
- ATP1B2 (103557709): ATPase Na+/K+ transporting subunit beta 2 [K01540]
- ATP1B1 (103560615): ATPase Na+/K+ transporting subunit beta 1 [K01540]
- PIK3R1 (103548220): phosphoinositide-3-kinase regulatory subunit 1 [K02649]
- PIK3R3 (103551868): phosphoinositide-3-kinase regulatory subunit 3 [K02649]
- PIK3R2 (103561550): phosphoinositide-3-kinase regulatory subunit 2 [K02649]
- PRKCA (103542405): protein kinase C alpha type isoform X1 [K02677; EC 2.7.11.13]
- MAPK3 (103547261): mitogen-activated protein kinase 3 [K04371; EC 2.7.11.24]
- MAPK1 (103562408): mitogen-activated protein kinase 1 [K04371; EC 2.7.11.24]
- INS (103567614): insulin [K04526]
- INSR (103540259): insulin receptor isoform X1 [K04527; EC 2.7.10.1]
- SCNN1A (103546994): amiloride-sensitive sodium channel subunit alpha [K04824]
- SCNN1B (103540201): amiloride-sensitive sodium channel subunit beta [K04825]
- SCNN1G (103561574): amiloride-sensitive sodium channel subunit gamma [K04827]
- KCNJ1 (103551405): potassium inwardly-rectifying channel subfamily J member 1 [K04995]
- IGF1 (103549360): insulin like growth factor 1 [K05459]
- PDPK1 (103551639): 3-phosphoinositide dependent protein kinase 1 [K06276; EC 2.7.11.1]
- SFN (103550537): 14-3-3 protein sigma [K06644]
- KRAS (103546629): KRAS proto-oncogene, GTPase [K07827]
- 139085032: GTPase KRas [K07827]
- NR3C2 (103546877): mineralocorticoid receptor [K08555]
- SGK1 (103556350): serine/threonine-protein kinase Sgk1-like [K13302; EC 2.7.11.1]
- NEDD4L (103564048): neural precursor cell expressed, developmentally down-regulated 4-like, E3 ubiquitin protein ligase [K13305; EC 2.3.2.26]
- NHERF2 (103566790): SLC9A3 regulator 2 [K13358]
- FXYD4 (103550625): FXYD domain containing ion transport regulator 4 [K13359]
- IRS1 (103547143): insulin receptor substrate 1 [K16172]
- PRKCB (103558165): protein kinase [K19662; EC 2.7.11.13]
- PRKCG (103556196): protein kinase [K19663; EC 2.7.11.13]

Name of this pathway: Aldosterone-regulated sodium reabsorption - Equus przewalskii (Przewalski's horse)
KEGG pathway epz04960
Class: Organismal Systems > Excretory system
